Sulfur metabolism - Bradyrhizobium sp. BTAi1
KEGG pathway bbt00920
Organism: Bradyrhizobium sp. BTAi1 (Prokaryotes > Bacteria > Alphaproteobacteria > Bradyrhizobium)
Derived from the reference map by orthology, which does not show that the pathway is active here.
Class: Metabolism > Energy metabolism

Sulfur is an essential element for life and the metabolism of organic sulfur compounds plays an important role in the global sulfur cycle. Sulfur occurs in various oxidation states ranging from +6 in sulfate to -2 in sulfide (H2S). Sulfate reduction can occur in both an energy consuming assimilatory pathway and an energy producing dissimilatory pathway. The assimilatory pathway, which is found in a wide range of organisms, produces reduced sulfur compounds for the biosynthesis of S-containing amino acids and does not lead to direct excretion of sulfide. In the dissimilatory pathway, which is restricted to obligatory anaerobic bacterial and archaeal lineages, sulfate (or sulfur) is the terminal electron acceptor of the respiratory chain producing large quantities of inorganic sulfide. Both pathways start from the activation of sulfate by reaction with ATP to form adenylyl sulfate (APS). In the assimilatory pathway APS is converted to 3'-phosphoadenylyl sulfate (PAPS) and then reduced to sulfite, and sulfite is further reduced to sulfide by the assimilatory sulfite reductase. In the dissimilatory pathway APS is directly reduced to sulfite, and sulfite is further reduced to sulfide by the dissimilatory sulfite reductase. The capacity for oxidation of sulfur is quite widespread among bacteria and archaea, comprising phototrophs and chemolithoautotrophs. The SOX (sulfur-oxidation) system is a well-known sulfur oxidation pathway and is found in both photosynthetic and non-photosynthetic sulfur-oxidizing bacteria. Green sulfur bacteria and purple sulfur bacteria carry out anoxygenic photosynthesis with reduced sulfur compounds such as sulfide and elemental sulfur, as well as thiosulfate (in some species with the SOX system), as the electron donor for photoautotrophic growth. In some chemolithoautotrophic sulfur oxidizers (such as Thiobacillus denitrificans), it has been suggested that dissimilatory sulfur reduction enzymes operate in the reverse direction, forming a sulfur oxidation pathway from sulfite to APS and then to sulfate.

Assimilatory sulfate reduction, sulfate => H2S (module M00176, complete in this genome):
(1) Sulfate <=> Adenylyl sulfate. ATP + Sulfate <=> Diphosphate + Adenylyl sulfate (R00529, EC 2.7.7.4). Catalysed by bifunctional enzyme CysN/CysC: BBta_0327, cysNC (BBta_6984); sulfate adenylyltransferase subunit 2: BBta_0328, cysD (BBta_6983).
(2) Adenylyl sulfate => 3'-Phosphoadenylyl sulfate. ATP + Adenylyl sulfate <=> ADP + 3'-Phosphoadenylyl sulfate (R00509, EC 2.7.1.25). Catalysed by bifunctional enzyme CysN/CysC: BBta_0327, cysNC.
(3) 3'-Phosphoadenylyl sulfate => Sulfite. Thioredoxin + 3'-Phosphoadenylyl sulfate <=> Thioredoxin disulfide + Sulfite + Adenosine 3',5'-bisphosphate (R02021, EC 1.8.4.8). Catalysed by phosphoadenosine phosphosulfate reductase: cysH (BBta_6978).
(4) Sulfite <=> Hydrogen sulfide. Hydrogen sulfide + 3 NADP+ + 3 H2O <=> Sulfite + 3 NADPH + 3 H+ (R00858, EC 1.8.1.2). Catalysed by sulfite reductase (NADPH) flavoprotein alpha-component: BBta_4136; sulfite reductase (NADPH) hemoprotein beta-component: BBta_6980.

Cysteine biosynthesis, serine => cysteine (module M00021, complete in this genome):
(1) L-Serine => O-Acetyl-L-serine. L-Serine + Acetyl-CoA <=> O-Acetyl-L-serine + CoA (R00586, EC 2.3.1.30). Catalysed by serine O-acetyltransferase: BBta_5231, cysE (BBta_5874), BBta_1006, BBta_1008, BBta_2405, srpH (BBta_3294).
(2) O-Acetyl-L-serine + Hydrogen sulfide => L-Cysteine. O-Acetyl-L-serine + Hydrogen sulfide <=> L-Cysteine + Acetate (R00897, EC 2.5.1.47). Catalysed by cysteine synthase: BBta_4022, cysB (BBta_3927), cysK (BBta_4360).

Dimethylsulfoniopropionate (DMSP) degradation, demethylation pathway, DMSP => methanethiol (module M00990, partly present):
(1) S,S-Dimethyl-beta-propiothetin => 3-(Methylthio)propanoate. Reaction R10333. No gene is listed for this step.
(2) 3-(Methylthio)propanoate => 3-(Methylthio)propanoyl-CoA. ATP + 3-(Methylthio)propanoate + CoA <=> AMP + Diphosphate + 3-(Methylthio)propanoyl-CoA (R10820, EC 6.2.1.44). Catalysed by 3-(methylthio)propionyl---CoA ligase: alkK (BBta_2639), BBta_4096, alkK (BBta_2455).
(3) 3-(Methylthio)propanoyl-CoA => 3-(Methylthio)acryloyl-CoA. 3-(Methylthio)propanoyl-CoA + Acceptor <=> 3-(Methylthio)acryloyl-CoA + Reduced acceptor (R11130, EC 1.3.99.41). Catalysed by 3-(methylsulfanyl)propanoyl-CoA dehydrogenase: BBta_2498, BBta_0815.
(4) 3-(Methylthio)acryloyl-CoA => Methanethiol + Acetaldehyde. 3-(Methylthio)acryloyl-CoA + 2 H2O <=> Acetaldehyde + Methanethiol + CoA + CO2 (R10936, EC 4.2.1.155). Catalysed by (methylthio)acryloyl-CoA hydratase: BBta_7093, BBta_5093.

Further reactions:
* Thiosulfate => Sulfate. Thiosulfate + 5 H2O + 8 Ferricytochrome c <=> 2 Sulfate + 8 Ferrocytochrome c + 10 H+ (R10151). Catalysed by L-cysteine S-thiosulfotransferase: BBta_0694, BBta_3674, BBta_2761; L-cysteine S-thiosulfotransferase: BBta_3671, BBta_2764, BBta_0697; S-sulfosulfanyl-L-cysteine sulfohydrolase: BBta_0692, BBta_3675; sulfane dehydrogenase subunit SoxC: BBta_4886, BBta_3676, BBta_1894; sulfur-oxidizing protein SoxY: BBta_5953, BBta_0696, BBta_3672, BBta_2763; sulfur-oxidizing protein SoxZ: BBta_0695, BBta_2762, BBta_3673; S-disulfanyl-L-cysteine oxidoreductase SoxD: BBta_4887, BBta_3677, BBta_1895.
* Hydrogen sulfide => Sulfur. Hydrogen sulfide + 2 Ferricytochrome c <=> Sulfur + 2 Ferrocytochrome c + 2 H+ (R09499, EC 1.8.2.3). Catalysed by sulfide dehydrogenase [flavocytochrome c] flavoprotein chain: BBta_2765.
* 3'-Phosphoadenylyl sulfate => Adenylyl sulfate. 3'-Phosphoadenylyl sulfate + H2O <=> Adenylyl sulfate + Orthophosphate (R00508, EC 3.1.3.7). Catalysed by 3'(2'), 5'-bisphosphate nucleotidase: cysQ (BBta_6561).
* O-Succinyl-L-homoserine + Hydrogen sulfide => Succinate + L-Homocysteine. O-Succinyl-L-homoserine + Hydrogen sulfide <=> L-Homocysteine + Succinate (R01288, EC 2.5.1.-). Catalysed by O-succinylhomoserine sulfhydrylase: metZ (BBta_0768).
* Hydrogen sulfide => Polysulfide. n Hydrogen sulfide + n Quinone <=> Polysulfide + n Hydroquinone (R10152, EC 1.8.5.4). Catalysed by sulfide:quinone oxidoreductase: BBta_3722.
* Methanethiol => Dimethyl sulfide. S-Adenosyl-L-methionine + Methanethiol <=> S-Adenosyl-L-homocysteine + Dimethyl sulfide (R11546, EC 2.1.1.334). Catalysed by methanethiol S-methyltransferase: BBta_7385, BBta_0910.
* Thiosulfate => Sulfite. Thiosulfate + Cyanide ion <=> Sulfite + Thiocyanate (R01931, EC 2.8.1.1). Catalysed by thiosulfate/3-mercaptopyruvate sulfurtransferase: sseA (BBta_6256), BBta_7251, BBta_5416, BBta_5914, BBta_7246, BBta_2500.
* L-Homoserine => O-Succinyl-L-homoserine. Succinyl-CoA + L-Homoserine <=> CoA + O-Succinyl-L-homoserine (R01777, EC 2.3.1.46). Catalysed by homoserine O-acetyltransferase/O-succinyltransferase: metX (BBta_1186), BBta_7515, BBta_6236.
* Alkanesulfonate => Sulfite. Alkanesulfonate + Reduced FMN + Oxygen <=> Aldehyde + FMN + Sulfite + H2O (R07210, EC 1.14.14.5). Catalysed by alkanesulfonate monooxygenase: BBta_4800, ssuD (BBta_1866), BBta_1980, ssuD (BBta_2538), ssuD (BBta_2574), ssuD (BBta_3300), ssuD (BBta_3308).
* Dimethyl sulfone => Methanesulfonic acid. Dimethyl sulfone + 2 Reduced FMN + 2 Oxygen <=> Methanesulfonic acid + Formaldehyde + 2 FMN + 2 H2O (R10203, EC 1.14.14.35). Catalysed by dimethylsulfone monooxygenase: BBta_4299.
* Methanesulfonic acid => Sulfite. Methanesulfonic acid + NADH + H+ + Oxygen <=> Formaldehyde + NAD+ + Sulfite + H2O (R09513, EC 1.14.13.111). Catalysed by toluene monooxygenase system ferredoxin subunit: BBta_1596, BBta_4027; toluene monooxygenase electron transfer component: BBta_1593.
* Methanesulfonic acid => Sulfite. Methanesulfonic acid + Reduced FMN + Oxygen <=> FMN + Sulfite + H2O + Formaldehyde (R10206, EC 1.14.14.34, 1.14.14.5). Catalysed by alkanesulfonate monooxygenase: BBta_4800, ssuD, BBta_1980.

Other genes on the map:
* sbp (BBta_6977): sulfate transport protein (ABC superfamily, peri_bind) [K23163]
* cysT (BBta_6976): sulfate/thiosulfate transport protein (ABC superfamily, membrane) [K02046]
* cysW (BBta_6975): sulfate/thiosulfate permease W protein (ABC superfamily, membrane) [K02047]
* cysA (BBta_6974): sulfate/thiosulfate ABC transporter, ATP-binding component [K02045; EC 7.3.2.3]
* BBta_2537: Putative Taurine ABC transporter, substrate binding protein [K15551]
* BBta_2536: Putative Taurine ABC transporter, ATP-binding protein [K10831; EC 7.6.2.7]
* ssuA (BBta_3309): putative alkanesulfonate ABC transporter, substrate binding protein [K15553]
* BBta_2507: Putative ABC transporter, substrate binding protein [K15553]
* BBta_1865: Putative ABC transporter, substrate binding protein [K15553]
* BBta_3178: Putative ABC transporter, substrate-binding protein [K15553]
* BBta_7647: putative sulfonate ABC transporter, periplasmic binding protein [K15553]
* ssuA (BBta_3297): putative sulfonate ABC transporter, periplasmic-binding protein [K15553]
* BBta_4844: putative ABC transporter (substrate-binding protein) [K15553]
* BBta_3302: Putative aliphatic sulfonates-binding protein precursor (SsuA protein) [K15553]
* BBta_6066: Putative ABC transporter (substrate-binding protein) [K15553]
* BBta_6690: putative periplasmic substrate-binding subunit (ABC transporter) [K15553]
* BBta_3303: putative alkanesulfonate ABC transporter, substrate binding protein [K15553]
* BBta_2516: putative alkanesulfonate ABC transporter, substrate binding protein [K15553]
* BBta_0536: putative ABC transporter (substrate-binding protein) [K15553]
* BBta_4888: putative ABC transporter (substrate-binding protein) [K15553]
* BBta_4880: putative ABC transporter, substrate-binding protein [K15553]
* BBta_1867: Putative ABC transporter, permease protein [K15554]
* ssuC (BBta_3299): putative sulfonate ABC transporter, permease protein [K15554]
* BBta_7646: putative sulfonate ABC transporter, permease protein [K15554]
* BBta_4842: putative ABC transporter (permease protein) [K15554]
* BBta_4841: Putative ABC transporter (permease protein) [K15554]
* BBta_2515: putative alkanesulfonate ABC transporter, permease protein [K15554]
* BBta_0538: putative ABC transporter (permease protein) [K15554]
* BBta_6691: putative ABC transporter [K15554]
* BBta_6067: Putative ABC transporter (permease protein) [K15554]
* BBta_2517: putative alkanesulfonate ABC transporter, permease protein [K15554]
* BBta_4879: putative ABC transporter, permease protein [K15554]
* ssuB (BBta_3298): putative sulfonate ABC transporter, ATP-binding protein [K15555; EC 7.6.2.14]
* BBta_1868: Putative ABC transporter, ATP-binding protein [K15555; EC 7.6.2.14]
* BBta_7645: putative sulfonate ABC transporter, ATP binding protein [K15555; EC 7.6.2.14]
* BBta_4843: putative ABC transporter (ATP-binding protein) [K15555; EC 7.6.2.14]
* BBta_6692: putative ABC transporter (ATP binding subunit) [K15555; EC 7.6.2.14]
* BBta_6068: Putative ABC-transporter (ATP-binding protein) [K15555; EC 7.6.2.14]
* ssuB (BBta_3306): alkanesulfonate ABC transporter, ATP binding protein [K15555; EC 7.6.2.14]
* BBta_4889: putative ABC transporter (ATP-binding protein) [K15555; EC 7.6.2.14]
* BBta_0537: putative ABC transporter (ATP-binding protein) [K15555; EC 7.6.2.14]
* BBta_4878: putative ABC transporter, ATP-binding protein [K15555; EC 7.6.2.14]

Modules complete in this genome:
* Cysteine biosynthesis, serine => cysteine (M00021)
* Assimilatory sulfate reduction, sulfate => H2S (M00176)
* Sulfur oxidation, SOX system, thiosulfate => sulfate (M00595)
